(S)-3-hydroxy-3-methylglutaryl-CoA degradation in Ploceus nigricollis

Class: Metabolic intermediate metabolism. Proteins placed by automatic annotation (unreviewed entries).

Sub-pathway: acetoacetate from (S)-3-hydroxy-3-methylglutaryl-CoA
Step 1 of 1: hydroxymethylglutaryl-CoA lyase (EC 4.1.3.4). Genes: Hmgcll1 (PLONIG_R00494, A0A7L0Y167), Hmgcl (PLONIG_R06213, A0A7L0YN28)
  (3S)-3-hydroxy-3-methylglutaryl-CoA = acetoacetate + acetyl-CoA [RHEA:24404]
